Gluconeogenesis in Chionis minor

Class: Carbohydrate biosynthesis. Proteins placed by automatic annotation (unreviewed entries).

Member: phosphoenolpyruvate carboxykinase (GTP) (EC 4.1.1.32). Genes: Pck1 (CHIMIN_R14645, A0A7K7FL01)
  oxaloacetate + GTP = phosphoenolpyruvate + GDP + CO2 [RHEA:10388]
  L-seryl-[protein] + GTP = O-phospho-L-seryl-[protein] + GDP + H(+) [RHEA:64020]
Member: fructose-bisphosphatase (EC 3.1.3.11). Genes: Fbp2 (CHIMIN_R03674, A0A7K7FPK4), Fbp1 (CHIMIN_R03673, A0A7K7FQ33)
  beta-D-fructose 1,6-bisphosphate + H2O = beta-D-fructose 6-phosphate + phosphate [RHEA:11064]
Member: glucose-6-phosphatase (EC 3.1.3.9). Genes: G6pc2 (CHIMIN_R04523, A0A7K7F6E2), G6pc (CHIMIN_R10556, A0A7K7FAL9)
  D-glucose 6-phosphate + H2O = D-glucose + phosphate [RHEA:16689]
Member: triose-phosphate isomerase (EC 5.3.1.1); methylglyoxal synthase (EC 4.2.3.3). Genes: Tpi1 (CHIMIN_R04671, A0A7K7FYL3)
  D-glyceraldehyde 3-phosphate = dihydroxyacetone phosphate [RHEA:18585]
  dihydroxyacetone phosphate = methylglyoxal + phosphate [RHEA:17937]
